One subsystem of AGORA2 Bifidobacterium longum ERR2230052, a genome-scale metabolic model of Bifidobacterium longum ERR2230052, version 2.01: 9 reactions and 17 genes.

1. Carbamoyl-Phosphate Synthase (Glutamine-Hydrolysing), EC 6.3.5.5
   2 ATP + L-glutamine + H2O + Bicarbonate → 2 ADP + Carbamoyl phosphate + L-glutamate + 2 H+ + phosphate  (cytosol)
   Genes: ERR2230052.contigs.RAST.CDS.325 and ERR2230052.contigs.RAST.CDS.324

2. aspartate carbamoyltransferase, EC 2.1.3.2
   L-aspartate + Carbamoyl phosphate → N-Carbamoyl-L-aspartate + H+ + phosphate  (cytosol)
   Genes: ERR2230052.contigs.RAST.CDS.32 or ERR2230052.contigs.RAST.CDS.31

3. Dihydroorotase, EC 3.5.2.3
   (S)-dihydroorotate + H2O ⇌ N-Carbamoyl-L-aspartate + H+  (cytosol)
   Genes: ERR2230052.contigs.RAST.CDS.30

4. CTP Synthase (Glutamine), EC 6.3.4.2
   ATP + L-glutamine + H2O + UTP → ADP + CTP + L-glutamate + 2 H+ + phosphate  (cytosol)
   Genes: ERR2230052.contigs.RAST.CDS.913

5. dihydoorotic acid dehydrogenase (quinone8), EC 1.3.5.2
   (S)-dihydroorotate + Ubiquinone-8 → Orotate + Ubiquinol-8  (cytosol)
   Genes: (ERR2230052.contigs.RAST.CDS.27 and ERR2230052.contigs.RAST.CDS.28) or (ERR2230052.contigs.RAST.CDS.1270 or ERR2230052.contigs.RAST.CDS.488)

6. Orotidine-5-phosphate pyrophosphate phosphoribosyltransferase, EC 2.4.2.10
   Orotate + 5-Phospho-alpha-D-ribose 1-diphosphate → Orotidine 5-phosphate + Diphosphate  (cytosol)
   Genes: ERR2230052.contigs.RAST.CDS.26

7. Orotidine-5-Phosphate Decarboxylase, EC 4.1.1.23
   H+ + Orotidine 5-phosphate → CO2 + UMP  (cytosol)
   Genes: ERR2230052.contigs.RAST.CDS.29 or ERR2230052.contigs.RAST.CDS.323

8. dihydroorotic acid (menaquinone-8), EC 1.3.5.2
   (S)-dihydroorotate + Menaquinone 8 → Menaquinol 8 + Orotate  (cytosol)
   Genes: (ERR2230052.contigs.RAST.CDS.27 and ERR2230052.contigs.RAST.CDS.28) or (ERR2230052.contigs.RAST.CDS.488 or ERR2230052.contigs.RAST.CDS.1270)

9. yUMP synthetase, EC 4.2.1.70
   alpha-D-Ribose 5-phosphate + uracil ⇌ H2O + Pseudouridine 5-phosphate  (cytosol)
   Genes: (ERR2230052.contigs.RAST.CDS.1128 and ERR2230052.contigs.RAST.CDS.1139) or (ERR2230052.contigs.RAST.CDS.377 and ERR2230052.contigs.RAST.CDS.265 and unknown genes

Subsystem: Pyrimidine synthesis